MapMan bin: Vesicle trafficking > post-Golgi trafficking > vesicle tethering > RAB5-RAB7-dependent pathway > RAB5 nucleotide exchange factor (VPS9)
Species: Eragrostis curvula
Database: MapMan bin assignment (PLAZA 5.0)
Identifier: 22.3.4.5.2
Parent bin: Vesicle trafficking > post-Golgi trafficking > vesicle tethering > RAB5-RAB7-dependent pathway

Genes assigned to this bin (2):
- EJB05_03506
- EJB05_07262
